Exchange/demand reaction in Lelliottia amnigena
Subsystem of Lelliottia_amnigena_S4_bc4_testmultiplegenomes (TheMEMOLab/SalmonMicrobialGenomeAtlas_SMGA), a genome-scale metabolic model of Lelliottia amnigena. It holds 152 reactions.
The model file names no subsystems; reactions are grouped by the subsystem or pathway that their identifiers have in BiGG, VMH, KEGG or MetaCyc, so a group may be only a fragment of its pathway.

- ATP + H2O -> H+ + ADP + Phosphate in the cytosol. DM_atp_c_, no gene assigned.
Boundary reactions, cytosol, both ways: 4,5-dihydroxy-2,3-pentanedione; Biomass: total.
Boundary reactions, extracellular space, both ways: 2-Dehydro-3-deoxy-D-gluconate; 4-Hydroxybenzoate; Acetate; N-Acetyl-D-glucosamine; Adenine; Adenosine; Adenosylcobalamin; D-Alanine; L-Alanine; D-Alanyl-D-alanine; S-Adenosyl-L-methionine; L-Arabinose; Arbutin; L-Arginine; L-Asparagine; Arsenite; L-Aspartate; Biotin; Butanesulfonate; Calcium; Cob(I)alamin; Cadmium; Cellobiose; Cys Gly; N,N'-diacetylchitobiose; Citrate; Chloride; CO2; Co2+; Copper; L-Cysteine; Cytidine; Deoxyadenosine; Deoxycytidine; Deoxyguanosine; Deoxyinosine; Deoxyuridine; Ethanesulfonate; Fe2+; Iron (Fe3+); Ferrichrome; Folate; Formate; D-Fructose; L-Fucose 1-phosphate; Fumarate; D-Glucose 6-phosphate; D-Galactose; D-Galactonate; Galactitol; D-Galacturonate; D-Glucosamine; D-Glucose; D-Gluconate; D-Glucarate; D-Glucuronate; L-Glutamine; L-Glutamate; Glycine; Glycine betaine; Glycerol; Glycerol 3-phosphate; glycys; Guanosine; Reduced glutathione; H+; Hydrogen; H2O; Hexadecanoate (n-C16:0); Hexanesulfonate; Mercury charged 2; L-Histidine; Hypoxanthine; L-Isoleucine; Inosine; Isethionic acid; Potassium; L-Lactate; Lactose; L-Leucine; L-Lysine; D-Malate; L-Malate; Maltose; Maltohexaose; Maltotriose; D-Mannose; D-Mannose 6-phosphate; Methanol; D-Methionine; L-Methionine; L-methionine-R-sulfoxide; L-Methionine Sulfoxide; Magnesium; Manganese; D-Mannitol; Methanesulfonate; Sodium; Nicotinate; Ammonium; Nickel; NMN; Nitrite; Nitrate; O2; Octadecanoate (n-C18:0); Ornithine; Pb; L-Phenylalanine; Protoheme; Phosphate; pnto_R; Diphosphate; Phenylpropanoate; ppn; L-Proline; Putrescine; Pyridoxal; Pyruvate; Ubiquinone-8; D-Ribose; Riboflavin; L-Rhamnose; Salicin; D-Sorbitol; D-Serine; L-Serine; Shikimate; Sulfate; Spermidine; Succinate; Sucrose; Sulfoacetate; Thiamin; L-Threonine; Thymine; Thymidine; Trehalose; L-Tryptophan; Thiosulfate; Tetradecanoate (n-C14:0); L-Tyrosine; Uracil; Urea; Uridine; L-Valine; Xanthine; D-Xylose; Zinc.